A KEGG organism pathway
Organism: Yarrowia lipolytica (Eukaryotes > Fungi > Ascomycetes > Dipodascomycetes)
Genes are placed on KEGG's reference pathway by orthology. The organism may not use every step.

[Reaction sequence 1]
1. L-Glutamate => 4-Aminobutanoate. L-Glutamate <=> 4-Aminobutanoate + CO2 (R00261, EC 4.1.1.15). Catalysed by glutamate decarboxylase: YALI0F08415g, YALI0C16753g.
2. 4-Aminobutanoate <=> Succinate semialdehyde. 4-Aminobutanoate + 2-Oxoglutarate <=> Succinate semialdehyde + L-Glutamate (R01648, EC 2.6.1.19). Catalysed by 4-aminobutyrate aminotransferase / (S)-3-amino-2-methylpropionate transaminase: YALI0E18238g.
3. Succinate semialdehyde => Succinate. Succinate semialdehyde + NAD+ + H2O <=> Succinate + NADH + H+ (R00713, EC 1.2.1.16). Catalysed by succinate-semialdehyde dehydrogenase / glutarate-semialdehyde dehydrogenase: YALI0F26191g. Alternatively: Succinate semialdehyde + NADP+ + H2O <=> Succinate + NADPH + H+ (R00714, EC 1.2.1.16, 1.2.1.79). Catalysed by succinate-semialdehyde dehydrogenase / glutarate-semialdehyde dehydrogenase: YALI0F26191g.

[Further reactions]
L-Glutamate <=> Ammonia + 2-Oxoglutarate. L-Glutamate + NAD+ + H2O <=> 2-Oxoglutarate + Ammonia + NADH + H+ (R00243, EC 1.4.1.2). Catalysed by glutamate dehydrogenase: YALI0E09603g.
L-Glutamine + 2-Oxoglutarate => L-Glutamate. 2 L-Glutamate + NAD+ <=> L-Glutamine + 2-Oxoglutarate + NADH + H+ (R00093, EC 1.4.1.14). Catalysed by glutamate synthase (NADH): YALI0B19998g.
L-Glutamate <=> Ammonia + 2-Oxoglutarate. L-Glutamate + NADP+ + H2O <=> 2-Oxoglutarate + Ammonia + NADPH + H+ (R00248, EC 1.4.1.4). Catalysed by glutamate dehydrogenase (NADP+): YALI0F17820g.
L-Glutamate => L-Glutamine. ATP + L-Glutamate + Ammonia <=> ADP + Orthophosphate + L-Glutamine (R00253, EC 6.3.1.2). Catalysed by glutamine synthetase: YALI0D13024g, YALI0F00506g.
L-Glutamine => Ammonia + L-Glutamate. L-Glutamine + H2O <=> L-Glutamate + Ammonia (R00256, EC 6.3.5.5). Catalysed by carbamoyl-phosphate synthase large subunit: YALI0C23969g; carbamoyl-phosphate synthase small subunit: YALI0D07370g; carbamoyl-phosphate synthase / aspartate carbamoyltransferase: YALI0E09493g.
L-Glutamine => Carbamoyl phosphate. 2 ATP + L-Glutamine + HCO3- + H2O <=> 2 ADP + Orthophosphate + L-Glutamate + Carbamoyl phosphate (R00575, EC 6.3.5.5). Catalysed by carbamoyl-phosphate synthase large subunit: YALI0C23969g; carbamoyl-phosphate synthase small subunit: YALI0D07370g; carbamoyl-phosphate synthase / aspartate carbamoyltransferase: YALI0E09493g.
2-Oxoglutaramate => 2-Oxoglutarate. 2-Oxoglutaramate + H2O <=> 2-Oxoglutarate + Ammonia (R00269, EC 3.5.1.3). Catalysed by omega-amidase: YALI0B07359g.
L-Glutamine => D-Glucosamine 6-phosphate. L-Glutamine + D-Fructose 6-phosphate <=> L-Glutamate + D-Glucosamine 6-phosphate (R00768, EC 2.6.1.16). Catalysed by glutamine---fructose-6-phosphate transaminase (isomerizing): YALI0B21428g.
L-Glutamine => 5-Phosphoribosylamine. 5-Phosphoribosylamine + Diphosphate + L-Glutamate <=> L-Glutamine + 5-Phospho-alpha-D-ribose 1-diphosphate + H2O (R01072, EC 2.4.2.14). Catalysed by amidophosphoribosyltransferase: YALI0B15304g.
(S)-1-Pyrroline-5-carboxylate <=> L-Glutamate. (S)-1-Pyrroline-5-carboxylate + NAD+ + 2 H2O <=> L-Glutamate + NADH + H+ (R00707, EC 1.2.1.88). Catalysed by 1-pyrroline-5-carboxylate dehydrogenase: YALI0B09647g.
(S)-1-Pyrroline-5-carboxylate <=> L-Glutamate. (S)-1-Pyrroline-5-carboxylate + NADP+ + 2 H2O <=> L-Glutamate + NADPH + H+ (R00708, EC 1.2.1.88). Catalysed by 1-pyrroline-5-carboxylate dehydrogenase: YALI0B09647g.
L-Alanine <=> Pyruvate. L-Alanine + 2-Oxoglutarate <=> Pyruvate + L-Glutamate (R00258, EC 2.6.1.2). Catalysed by alanine transaminase: YALI0D06325g.
L-Alanine => Pyruvate. L-Alanine + Glyoxylate <=> Pyruvate + Glycine (R00369, EC 2.6.1.44). Catalysed by alanine-glyoxylate transaminase / serine-glyoxylate transaminase / serine-pyruvate transaminase: YALI0E16643g.
2-Oxosuccinamate => Oxaloacetate. 2-Oxosuccinamate + H2O <=> Oxaloacetate + Ammonia (R00348, EC 3.5.1.3). Catalysed by omega-amidase: YALI0B07359g.
L-Aspartate <=> Oxaloacetate. L-Aspartate + 2-Oxoglutarate <=> Oxaloacetate + L-Glutamate (R00355, EC 2.6.1.1). Catalysed by aspartate aminotransferase, cytoplasmic: YALI0F29337g; aspartate aminotransferase, mitochondrial: YALI0B02178g.
L-Aspartate <=> L-Asparagine. ATP + L-Aspartate + L-Glutamine + H2O <=> AMP + Diphosphate + L-Asparagine + L-Glutamate (R00578, EC 6.3.5.4). Catalysed by asparagine synthase (glutamine-hydrolysing): YALI0A13387g.
L-Aspartate => N6-(1,2-Dicarboxyethyl)-AMP. GTP + IMP + L-Aspartate <=> GDP + Orthophosphate + N6-(1,2-Dicarboxyethyl)-AMP (R01135, EC 6.3.4.4). Catalysed by adenylosuccinate synthase: YALI0E28963g.
N6-(1,2-Dicarboxyethyl)-AMP => Fumarate. N6-(1,2-Dicarboxyethyl)-AMP <=> Fumarate + AMP (R01083, EC 4.3.2.2). Catalysed by adenylosuccinate lyase: YALI0B17402g.
L-Aspartate => N-Carbamoyl-L-aspartate. Carbamoyl phosphate + L-Aspartate <=> Orthophosphate + N-Carbamoyl-L-aspartate (R01397, EC 2.1.3.2). Catalysed by carbamoyl-phosphate synthase / aspartate carbamoyltransferase: YALI0E09493g.
N-(L-Arginino)succinate => Fumarate. N-(L-Arginino)succinate <=> Fumarate + L-Arginine (R01086, EC 4.3.2.1). Catalysed by argininosuccinate lyase: YALI0D26367g.

Name of this pathway: Alanine, aspartate and glutamate metabolism - Yarrowia lipolytica
KEGG pathway yli00250
Class: Metabolism > Amino acid metabolism

[Modules complete in this genome]
GABA (gamma-Aminobutyrate) shunt (M00027)
